Organism: Duganella dendranthematis AF9R3, genome GCF_012849375.1 (Betaproteobacteria); 15 of 15 orthologous groups of one pathway present.

- AccA, Acetyl-CoA carboxylase alpha subunit (COG0825; EC 6.4.1.2): HH213_RS22415 (WP_110848332.1, 324 aa)
  hydrogencarbonate + acetyl-CoA + ATP = malonyl-CoA + ADP + phosphate + H(+)
- AccB, Biotin carboxyl carrier protein (COG0511): HH213_RS06710 (WP_110845180.1, 155 aa)
- AccC, Biotin carboxylase (COG0439; EC 6.3.4.14): HH213_RS06715 (WP_110845181.1, 458 aa)
  N(6)-biotinyl-L-lysyl-[protein] + hydrogencarbonate + ATP = N(6)-carboxybiotinyl-L-lysyl-[protein] + ADP + phosphate + H(+)
- AccD, Acetyl-CoA carboxylase beta subunit (COG0777; EC 6.4.1.2): HH213_RS28675 (WP_169114576.1, 300 aa)
  hydrogencarbonate + acetyl-CoA + ATP = malonyl-CoA + ADP + phosphate + H(+)
- FabD, Malonyl CoA-acyl carrier protein transacylase (COG0331; EC 2.3.1.39): HH213_RS00390 (WP_169110063.1, 311 aa), HH213_RS28695 (WP_169114582.1, 303 aa)
  holo-[ACP] + malonyl-CoA = malonyl-[ACP] + CoA
- FabH, 3-oxoacyl-[acyl-carrier-protein] synthase III (COG0332; EC 2.3.1.41;EC 2.3.1.180): HH213_RS00395 (WP_308494520.1, 327 aa), HH213_RS11915 (WP_110846163.1, 373 aa)
  a fatty acyl-[ACP] + malonyl-[ACP] + H(+) = a 3-oxoacyl-[ACP] + holo-[ACP] + CO2; malonyl-[ACP] + acetyl-CoA + H(+) = 3-oxobutanoyl-[ACP] + CO2 + CoA
- FabG, 3-oxoacyl-[acyl-carrier-protein] reductase (COG1028; EC 1.1.1.100): HH213_RS00030 (WP_169110004.1, 253 aa), HH213_RS00385 (WP_110848734.1, 248 aa), HH213_RS01440 (WP_169110319.1, 241 aa), HH213_RS04880 (WP_169111115.1, 199 aa), HH213_RS04885 (WP_169111117.1, 202 aa), HH213_RS05355 (WP_169111242.1, 251 aa), HH213_RS07485 (WP_169111807.1, 249 aa), HH213_RS07790 (WP_169111875.1, 251 aa), HH213_RS08155 (WP_169111920.1, 298 aa), HH213_RS08160 (WP_169111921.1, 244 aa), HH213_RS08195 (WP_169111922.1, 257 aa), HH213_RS08275 (WP_169111935.1, 249 aa), HH213_RS09885 (WP_161042976.1, 260 aa), HH213_RS10955 (WP_169115098.1, 250 aa), HH213_RS11855 (WP_110846153.1, 246 aa), HH213_RS12715 (WP_169112480.1, 261 aa), HH213_RS17095 (WP_169113002.1, 254 aa), HH213_RS18130 (WP_169113155.1, 251 aa), HH213_RS18210 (WP_229263053.1, 259 aa), HH213_RS18425 (WP_110846970.1, 253 aa), HH213_RS19170 (WP_169113290.1, 248 aa), HH213_RS19315 (WP_169113305.1, 252 aa), HH213_RS21175 (WP_110848543.1, 247 aa), HH213_RS21960 (WP_229263482.1, 308 aa), HH213_RS22305 (WP_169113679.1, 250 aa), HH213_RS22675 (WP_169113730.1, 244 aa), HH213_RS22745 (WP_169113741.1, 249 aa), HH213_RS23170 (WP_169113796.1, 297 aa), HH213_RS23890 (WP_169113894.1, 252 aa), HH213_RS25400 (WP_110847851.1, 259 aa), HH213_RS25595 (WP_169114125.1, 263 aa), HH213_RS26385 (WP_229263174.1, 290 aa), HH213_RS27005 (WP_169114324.1, 243 aa), HH213_RS28035 (WP_110849571.1, 258 aa), HH213_RS28915 (WP_169114638.1, 255 aa), HH213_RS29260 (WP_110849344.1, 259 aa)
  a (3R)-hydroxyacyl-[ACP] + NADP(+) = a 3-oxoacyl-[ACP] + NADPH + H(+)
- FabA, 3-hydroxymyristoyl/3-hydroxydecanoyl-[acyl carrier protein] dehydratase (COG0764; EC 4.2.1.59): HH213_RS27320 (WP_110849731.1, 166 aa)
  a (3R)-hydroxyacyl-[ACP] = a (2E)-enoyl-[ACP] + H2O
- FabI, Enoyl-[acyl-carrier-protein] reductase (COG0623; EC 1.3.1.9): HH213_RS21750 (WP_110848445.1, 263 aa), HH213_RS26195 (WP_110847969.1, 258 aa)
  a 2,3-saturated acyl-[ACP] + NAD(+) = a (2E)-enoyl-[ACP] + NADH + H(+)
- FabB, 3-oxoacyl-[acyl-carrier-protein] synthase (COG0304; EC 2.3.1.41): HH213_RS00375 (WP_110848733.1, 415 aa), HH213_RS28635 (WP_169114560.1, 417 aa)
  a fatty acyl-[ACP] + malonyl-[ACP] + H(+) = a 3-oxoacyl-[ACP] + holo-[ACP] + CO2
- PaaJ, Acetyl-CoA acetyltransferase (COG0183; EC 2.3.1.9): HH213_RS07015 (WP_169111684.1, 401 aa), HH213_RS10480 (WP_169112205.1, 399 aa), HH213_RS11850 (WP_110846152.1, 392 aa), HH213_RS13825 (WP_110846491.1, 398 aa), HH213_RS23180 (WP_169113797.1, 378 aa), HH213_RS24690 (WP_169114008.1, 400 aa), HH213_RS25390 (WP_169114097.1, 392 aa)
  2 acetyl-CoA = acetoacetyl-CoA + CoA
- FadB, 3-hydroxyacyl-CoA dehydrogenase (COG1250; EC 1.1.1.35): HH213_RS07030 (WP_169111690.1, 526 aa), HH213_RS13820 (WP_169112585.1, 800 aa), HH213_RS25360 (WP_169114093.1, 693 aa)
  a (3S)-3-hydroxyacyl-CoA + NAD(+) = a 3-oxoacyl-CoA + NADH + H(+)
- CaiD, Enoyl-CoA hydratase/carnithine racemase (COG1024; EC 4.2.1.17;EC 4.2.1.149): HH213_RS07035 (WP_169111692.1, 269 aa), HH213_RS10605 (WP_169112224.1, 261 aa), HH213_RS13630 (WP_169112562.1, 354 aa), HH213_RS13820 (WP_169112585.1, 800 aa), HH213_RS13830 (WP_169112586.1, 257 aa), HH213_RS14680 (WP_110846637.1, 258 aa), HH213_RS15755 (WP_169112836.1, 272 aa), HH213_RS19370 (WP_169113315.1, 284 aa), HH213_RS24685 (WP_169114007.1, 285 aa), HH213_RS25360 (WP_169114093.1, 693 aa)
  (1) a 4-saturated-(3S)-3-hydroxyacyl-CoA = a (3E)-enoyl-CoA + H2O. (2) a (3S)-3-hydroxyacyl-CoA = a (2E)-enoyl-CoA + H2O; (R)-carnitinyl-CoA = crotonobetainyl-CoA + H2O
- CaiA, Acyl-CoA dehydrogenase (COG1960; EC 1.3.99.-): HH213_RS03540 (WP_169110819.1, 356 aa), HH213_RS07685 (WP_169111859.1, 394 aa), HH213_RS10475 (WP_110845912.1, 394 aa), HH213_RS10490 (WP_169112206.1, 375 aa), HH213_RS16915 (WP_169112973.1, 404 aa), HH213_RS18605 (WP_169113212.1, 596 aa), HH213_RS19375 (WP_169113316.1, 386 aa), HH213_RS23940 (WP_110847581.1, 396 aa), HH213_RS23945 (WP_169113902.1, 378 aa), HH213_RS24695 (WP_169114009.1, 558 aa), HH213_RS25395 (WP_169114098.1, 613 aa), HH213_RS25915 (WP_229263492.1, 787 aa), HH213_RS26495 (WP_217363468.1, 342 aa), HH213_RS28545 (WP_169114544.1, 398 aa), HH213_RS29400 (WP_169114764.1, 412 aa)
- AcpP, Acyl carrier protein (COG0236): HH213_RS00380 (WP_055936274.1, 79 aa)

Pathway or system: Fatty acids biosynthesis.
